Organism: Phyllostachys edulis
Source: MapMan bin assignment (PLAZA 5.0)

Regulator (4):
PH02Gene05109, PH02Gene10123, PH02Gene14657, PH02Gene15718

MapMan bin: Cell cycle organisation > mitosis and meiosis > meiotic recombination > meiotic exit
Identifier: 13.3.5.6
Parent bin: Cell cycle organisation > mitosis and meiosis > meiotic recombination
Child terms with annotated genes: Cell cycle organisation > mitosis and meiosis > meiotic recombination > meiotic exit > meiotic exit regulator (MS5/TDM1) (4)
